Organism: Rhodobiaceae bacterium SMS8, genome GCA_003330885.1 (Alphaproteobacteria); 7 of 8 orthologous groups of one pathway present.

- PlsB, Glycerol-3-phosphate O-acyltransferase (COG2937; EC 2.3.1.15): RHODOSMS8_03476 (AWZ02981.1, 779 aa)
- PlsC, 1-acyl-sn-glycerol-3-phosphate acyltransferase (COG0204; EC 2.3.1.51): RHODOSMS8_02682 (AWZ02197.1, 254 aa), RHODOSMS8_03202 (AWZ02712.1, 295 aa), RHODOSMS8_03477 (AWZ02982.1, 508 aa)
- CdsA, CDP-diglyceride synthetase (COG0575; EC 2.7.7.41): RHODOSMS8_00883 (AWZ00433.1, 284 aa)
- Cls, Phosphatidylserine/phosphatidylglycerophosphate/cardiolipin synthase (COG1502; EC 2.7.8.8): RHODOSMS8_02381 (AWZ01905.1, 483 aa)
- Psd, Phosphatidylserine decarboxylase (COG0688; EC 4.1.1.65): RHODOSMS8_00627 (AWZ00181.1, 230 aa)
- PgsA, Phosphatidylglycerophosphate synthase (COG0558; EC 2.7.8.5): RHODOSMS8_02030 (AWZ01560.1, 206 aa)
- PgpA, Phosphatidylglycerophosphatase A (COG1267; EC 3.1.3.27): RHODOSMS8_00937 (AWZ00487.1, 154 aa)
Not found in this genome: PgpB (COG0671)

Pathway or system: Phospholipid biosynthesis.
